A6J6V9
Organism: Rattus norvegicus (translated from human by orthology)
Identifier: A6J6V9

Regulation collected from pathway and interaction resources:
- Signalling regulators without a cited paper, each activates A6J6V9: Tgfb1 [Wang]
- A0A0G2JSI8 regulates transcription of A6J6V9 [HTRIdb; PMID 20610535]